L-cysteine biosynthesis in Vibrio ordalii FS-238

Class: Amino-acid biosynthesis. Proteins placed by automatic annotation (unreviewed entries).

Sub-pathway: L-cysteine from L-serine
Step 1 of 2: serine O-acetyltransferase (EC 2.3.1.30). Genes: A1QS_01455 (A0A853R9W7)
  L-serine + acetyl-CoA = O-acetyl-L-serine + CoA [RHEA:24560]
Step 2 of 2: cysteine synthase (EC 2.5.1.47). Genes: A1QS_07520 (A0A853QZX5), A1QS_17245 (A0A853R451)
  O-acetyl-L-serine + hydrogen sulfide = L-cysteine + acetate [RHEA:14829]
